# Amino Sugar and Nucleotide Sugar Metabolism I (SMP0437124, PW452539)

Organism: Bacteroides fluxus YIT 12057
Category: Metabolite Pathway / Metabolic
Propagated by homology from SMP0000905

## Summary
The synthesis of amino sugars and nucleotide sugars starts with the phosphorylation of N-Acetylmuramic acid (MurNac) through its transport from the periplasmic space to the cytoplasm. Once in the cytoplasm, MurNac and water undergo a reversible reaction through a N-acetylmuramic acid 6-phosphate etherase, producing a D-lactic acid and N-Acetyl-D-Glucosamine 6-phosphate. This latter compound can also be introduced into the cytoplasm through a phosphorylating PTS permase in the inner membrane that allows for the transport of N-Acetyl-D-glucosamine from the periplasmic space. N-Acetyl-D-Glucosamine 6-phosphate can also be obtained from chitin dependent reactions. Chitin is hydrated through a bifunctional chitinase to produce chitobiose. This in turn gets hydrated by a beta-hexosaminidase to produce N-acetyl-D-glucosamine. The latter undergoes an atp dependent phosphorylation leading to the production of N-Acetyl-D-Glucosamine 6-phosphate. N-Acetyl-D-Glucosamine 6-phosphate is then be deacetylated in order to produce Glucosamine 6-phosphate through a N-acetylglucosamine-6-phosphate deacetylase. This compound can either be isomerized or deaminated into Beta-D-fructofuranose 6-phosphate through a glucosamine-fructose-6-phosphate aminotransferase and a glucosamine-6-phosphate deaminase respectively. Glucosamine 6-phosphate undergoes a reversible reaction to glucosamine 1 phosphate through a phosphoglucosamine mutase. This compound is then acetylated through a bifunctional protein glmU to produce a N-Acetyl glucosamine 1-phosphate. N-Acetyl glucosamine 1-phosphate enters the nucleotide sugar synthesis by reacting with UTP and hydrogen ion through a bifunctional protein glmU releasing pyrophosphate and a Uridine diphosphate-N-acetylglucosamine.This compound can either be isomerized into a UDP-N-acetyl-D-mannosamine or undergo a reaction with phosphoenolpyruvic acid through UDP-N-acetylglucosamine 1-carboxyvinyltransferase releasing a phosphate and a UDP-N-Acetyl-alpha-D-glucosamine-enolpyruvate. UDP-N-acetyl-D-mannosamine undergoes a NAD dependent dehydrogenation through a UDP-N-acetyl-D-mannosamine dehydrogenase, releasing NADH, a hydrogen ion and a UDP-N-Acetyl-alpha-D-mannosaminuronate, This compound is then used in the production of enterobacterial common antigens. UDP-N-Acetyl-alpha-D-glucosamine-enolpyruvate is reduced through a NADPH dependent UDP-N-acetylenolpyruvoylglucosamine reductase, releasing a NADP and a UDP-N-acetyl-alpha-D-muramate. The latter is also involved in the D-glutamine and D-glutamate metabolism.

## Compounds and other labels in the diagram
Acetic acid; Acetyl-CoA; Ammonium; Antigen; Chitin; Chitobiose; D-Glutamine; D-Lactic acid; Glucosamine-1P; Glucosamine 6-phosphate; L-Glutamic acid; L-Glutamine; MurNAc; MurNAc-6-P; N-Acetyl-D-glucosamine; N-Acetyl-D-Glucosamine 6-Phosphate; N-Acetyl-glucosamine 1-phosphate; NAD; NADH; NADP; NADPH; Phosphoenolpyruvic acid; Protein; UDP-N-acetyl-D-mannosamine; UDP-N-acetyl-α-D-glucosamine-enolpyruvate; UDP-N-acetyl-α-D-mannosaminuronate; UDP-N-acetyl-α-D-muramate; Uridine diphosphate-N-acetylglucosamine; Uridine triphosphate; β-D-fructofuranose 6-phosphate

## Reactions among these elements
1. MurNAc-6-P + Water => D-Lactic acid + N-Acetyl-D-Glucosamine 6-Phosphate; enzyme: N-acetylmuramic acid 6-phosphate etherase
2. N-Acetyl-D-Glucosamine 6-Phosphate + Water => Acetic acid + Glucosamine 6-phosphate; enzyme: N-acetylglucosamine-6-phosphate deacetylase
3. Glucosamine 6-phosphate <=> Glucosamine-1P; enzyme: phosphoglucosamine mutase
4. Glucosamine 6-phosphate + Water => Ammonium + β-D-fructofuranose 6-phosphate; enzyme: glucosamine-6-phosphate deaminase
5. UDP-N-acetyl-α-D-glucosamine-enolpyruvate + NADPH + Hydrogen Ion => NADP + UDP-N-acetyl-α-D-muramate; enzyme: UDP-N-acetylenolpyruvoylglucosamine reductase
6. Uridine diphosphate-N-acetylglucosamine <=> UDP-N-acetyl-D-mannosamine; enzyme: UDP-N-acetylglucosamine 2-epimerase